Phagosome in Komagataella pastoris
Subsystem of ecModel_batch_curated (Yeast-Species-GEMs, ec_Komagataella_pastoris_GEM), a genome-scale metabolic model of Komagataella pastoris. It holds 16 reactions and 3 genes.

- 1-phosphatidyl-1D-myo-inositol (1-16:0, 2-16:1) [vacuolar membrane] + ATP [vacuolar membrane] + 0.00035088 prot_C4R3D3 [cytoplasm] + 0.00035088 prot_C4R810 [cytoplasm] → H+ [vacuolar membrane] + ADP [vacuolar membrane] + 1-phosphatidyl-1D-myo-inositol 3-phosphate (1-16:0, 2-16:1) [vacuolar membrane]. phosphatidylinositol 3-kinase (1-16:0, 2-16:1), vacuolar membrane (No1), encoded by VPS15 and VPS34.
- ATP + 1-phosphatidyl-1D-myo-inositol 3-phosphate (1-16:0, 2-16:1) → H+ + ADP + 1-phosphatidyl-1D-myo-inositol 3,5-bisphosphate (1-16:0, 2-16:1) in the vacuolar membrane. PI 3-P 5-kinase (1-16:0, 2-16:1), vacuolar membrane (EC 2.7.1.150), encoded by FAB1.
- ATP [vacuolar membrane] + 1-phosphatidyl-1D-myo-inositol (1-16:1, 2-16:1) [vacuolar membrane] + 0.00035088 prot_C4R3D3 [cytoplasm] + 0.00035088 prot_C4R810 [cytoplasm] → H+ [vacuolar membrane] + ADP [vacuolar membrane] + 1-phosphatidyl-1D-myo-inositol 3-phosphate (1-16:1, 2-16:1) [vacuolar membrane]. phosphatidylinositol 3-kinase (1-16:1, 2-16:1), vacuolar membrane (No1), encoded by VPS15 and VPS34.
- ATP + 1-phosphatidyl-1D-myo-inositol 3-phosphate (1-16:1, 2-16:1) → H+ + ADP + 1-phosphatidyl-1D-myo-inositol 3,5-bisphosphate (1-16:1, 2-16:1) in the vacuolar membrane. PI 3-P 5-kinase (1-16:1, 2-16:1), vacuolar membrane (EC 2.7.1.150), encoded by FAB1.
- ATP [vacuolar membrane] + 1-phosphatidyl-1D-myo-inositol (1-18:0, 2-16:1) [vacuolar membrane] + 0.00035088 prot_C4R3D3 [cytoplasm] + 0.00035088 prot_C4R810 [cytoplasm] → H+ [vacuolar membrane] + ADP [vacuolar membrane] + 1-phosphatidyl-1D-myo-inositol 3-phosphate (1-18:0, 2-16:1) [vacuolar membrane]. phosphatidylinositol 3-kinase (1-18:0, 2-16:1), vacuolar membrane (No1), encoded by VPS15 and VPS34.
- ATP + 1-phosphatidyl-1D-myo-inositol 3-phosphate (1-18:0, 2-16:1) → H+ + ADP + 1-phosphatidyl-1D-myo-inositol 3,5-bisphosphate (1-18:0, 2-16:1) in the vacuolar membrane. PI 3-P 5-kinase (1-18:0, 2-16:1), vacuolar membrane (EC 2.7.1.150), encoded by FAB1.
- ATP [vacuolar membrane] + 1-phosphatidyl-1D-myo-inositol (1-18:1, 2-16:1) [vacuolar membrane] + 0.00035088 prot_C4R3D3 [cytoplasm] + 0.00035088 prot_C4R810 [cytoplasm] → H+ [vacuolar membrane] + ADP [vacuolar membrane] + 1-phosphatidyl-1D-myo-inositol 3-phosphate (1-18:1, 2-16:1) [vacuolar membrane]. phosphatidylinositol 3-kinase (1-18:1, 2-16:1), vacuolar membrane (No1), encoded by VPS15 and VPS34.
- ATP + 1-phosphatidyl-1D-myo-inositol 3-phosphate (1-18:1, 2-16:1) → H+ + ADP + 1-phosphatidyl-1D-myo-inositol 3,5-bisphosphate (1-18:1, 2-16:1) in the vacuolar membrane. PI 3-P 5-kinase (1-18:1, 2-16:1), vacuolar membrane (EC 2.7.1.150), encoded by FAB1.
- ATP [vacuolar membrane] + 1-phosphatidyl-1D-myo-inositol (1-16:0, 2-18:1) [vacuolar membrane] + 0.00035088 prot_C4R3D3 [cytoplasm] + 0.00035088 prot_C4R810 [cytoplasm] → H+ [vacuolar membrane] + ADP [vacuolar membrane] + 1-phosphatidyl-1D-myo-inositol 3-phosphate (1-16:0, 2-18:1) [vacuolar membrane]. phosphatidylinositol 3-kinase (1-16:0, 2-18:1), vacuolar membrane (No1), encoded by VPS15 and VPS34.
- ATP + 1-phosphatidyl-1D-myo-inositol 3-phosphate (1-16:0, 2-18:1) → H+ + ADP + 1-phosphatidyl-1D-myo-inositol 3,5-bisphosphate (1-16:0, 2-18:1) in the vacuolar membrane. PI 3-P 5-kinase (1-16:0, 2-18:1), vacuolar membrane (EC 2.7.1.150), encoded by FAB1.
- ATP [vacuolar membrane] + 1-phosphatidyl-1D-myo-inositol (1-16:1, 2-18:1) [vacuolar membrane] + 0.00035088 prot_C4R3D3 [cytoplasm] + 0.00035088 prot_C4R810 [cytoplasm] → H+ [vacuolar membrane] + ADP [vacuolar membrane] + 1-phosphatidyl-1D-myo-inositol 3-phosphate (1-16:1, 2-18:1) [vacuolar membrane]. phosphatidylinositol 3-kinase (1-16:1, 2-18:1), vacuolar membrane (No1), encoded by VPS15 and VPS34.
- ATP + 1-phosphatidyl-1D-myo-inositol 3-phosphate (1-16:1, 2-18:1) → H+ + ADP + 1-phosphatidyl-1D-myo-inositol 3,5-bisphosphate (1-16:1, 2-18:1) in the vacuolar membrane. PI 3-P 5-kinase (1-16:1, 2-18:1), vacuolar membrane (EC 2.7.1.150), encoded by FAB1.
- ATP [vacuolar membrane] + 1-phosphatidyl-1D-myo-inositol (1-18:0, 2-18:1) [vacuolar membrane] + 0.00035088 prot_C4R3D3 [cytoplasm] + 0.00035088 prot_C4R810 [cytoplasm] → H+ [vacuolar membrane] + ADP [vacuolar membrane] + 1-phosphatidyl-1D-myo-inositol 3-phosphate (1-18:0, 2-18:1) [vacuolar membrane]. phosphatidylinositol 3-kinase (1-18:0, 2-18:1), vacuolar membrane (No1), encoded by VPS15 and VPS34.
- ATP + 1-phosphatidyl-1D-myo-inositol 3-phosphate (1-18:0, 2-18:1) → H+ + ADP + 1-phosphatidyl-1D-myo-inositol 3,5-bisphosphate (1-18:0, 2-18:1) in the vacuolar membrane. PI 3-P 5-kinase (1-18:0, 2-18:1), vacuolar membrane (EC 2.7.1.150), encoded by FAB1.
- ATP [vacuolar membrane] + 1-phosphatidyl-1D-myo-inositol (1-18:1, 2-18:1) [vacuolar membrane] + 0.00035088 prot_C4R3D3 [cytoplasm] + 0.00035088 prot_C4R810 [cytoplasm] → H+ [vacuolar membrane] + ADP [vacuolar membrane] + 1-phosphatidyl-1D-myo-inositol 3-phosphate (1-18:1, 2-18:1) [vacuolar membrane]. phosphatidylinositol 3-kinase (1-18:1, 2-18:1), vacuolar membrane (No1), encoded by VPS15 and VPS34.
- ATP + 1-phosphatidyl-1D-myo-inositol 3-phosphate (1-18:1, 2-18:1) → H+ + ADP + 1-phosphatidyl-1D-myo-inositol 3,5-bisphosphate (1-18:1, 2-18:1) in the vacuolar membrane. PI 3-P 5-kinase (1-18:1, 2-18:1), vacuolar membrane (EC 2.7.1.150), encoded by FAB1.